7-cyano-7-deazaguanine biosynthesis in Thomasclavelia cocleata

Class: Purine metabolism. Proteins placed by automatic annotation (unreviewed entries).

Member: 6-carboxytetrahydropterin synthase (EC 4.1.2.50). Genes: SAMN04489758_11511 (A0A1I0EWL9)
  7,8-dihydroneopterin 3'-triphosphate + H2O = 6-carboxy-5,6,7,8-tetrahydropterin + triphosphate + acetaldehyde + 2 H(+) [RHEA:27966]
Member: 7-carboxy-7-deazaguanine synthase (EC 4.3.99.3). Genes: queE (SAMN04489758_11512, A0A1I0EYN7)
  6-carboxy-5,6,7,8-tetrahydropterin + H(+) = 7-carboxy-7-carbaguanine + NH4(+) [RHEA:27974]
Member: 7-cyano-7-deazaguanine synthase (EC 6.3.4.20). Genes: queC (SAMN04489758_11514, A0A1I0EX75)
  7-carboxy-7-carbaguanine + NH4(+) + 2 ATP = 7-cyano-7-carbaguanine + 2 AMP + 2 diphosphate + 2 H(+) [RHEA:27982]
